Lipoprotein biosynthesis (N-acyl transfer) in Maridesulfovibrio gilichinskyi

Class: Protein modification. Proteins placed by automatic annotation (unreviewed entries).

Member: apolipoprotein N-acyltransferase (EC 2.3.1.269). Genes: lnt (SAMN06295933_0441, A0A1X7C768)
  N-terminal S-1,2-diacyl-sn-glyceryl-L-cysteinyl-[lipoprotein] + a glycerophospholipid = N-acyl-S-1,2-diacyl-sn-glyceryl-L-cysteinyl-[lipoprotein] + a 2-acyl-sn-glycero-3-phospholipid + H(+) [RHEA:48228]
